Organism: Thalassospira xianhensis MCCC 1A02616. Proteins placed by automatic annotation (unreviewed entries).

Sub-pathway: 2-hydroxy-3-oxosuccinate from L-tartrate
Step 1 of 1: tartrate decarboxylase (EC 4.1.1.73); tartrate dehydrogenase (EC 1.1.1.93); D-malate dehydrogenase (decarboxylating) (EC 1.1.1.83). Genes: TH5_22150 (A0A367U6V6)
  (2R,3R)-tartrate + H(+) = (R)-glycerate + CO2 [RHEA:13317]
  (2R,3R)-tartrate + NAD(+) = 2-hydroxy-3-oxosuccinate + NADH + H(+) [RHEA:15209]
  tartrate + NAD(+) = 2-hydroxy-3-oxosuccinate + NADH + H(+) [RHEA:18853]
  (R)-malate + NAD(+) = pyruvate + CO2 + NADH [RHEA:18365]
  (2R,3S)-tartrate + NAD(+) = 2-hydroxy-3-oxosuccinate + NADH + H(+) [RHEA:16457]
Step 1 of 1: tartrate dehydrogenase (EC 1.1.1.93); D-malate dehydrogenase (decarboxylating) (EC 1.1.1.83); tartrate decarboxylase (EC 4.1.1.73). Genes: TH5_22160 (A0A367U725)
  (2R,3S)-tartrate + NAD(+) = 2-hydroxy-3-oxosuccinate + NADH + H(+) [RHEA:16457]
  tartrate + NAD(+) = 2-hydroxy-3-oxosuccinate + NADH + H(+) [RHEA:18853]
  (2R,3R)-tartrate + NAD(+) = 2-hydroxy-3-oxosuccinate + NADH + H(+) [RHEA:15209]
  (R)-malate + NAD(+) = pyruvate + CO2 + NADH [RHEA:18365]
  (2R,3R)-tartrate + H(+) = (R)-glycerate + CO2 [RHEA:13317]

Pathway: tartrate degradation (carbohydrate acid metabolism) in Thalassospira xianhensis MCCC 1A02616.
